EMBL GEMs Demequina salsinemoris NBRC 105323: Transport, Outer Membrane Porin
Organism: Demequina salsinemoris NBRC 105323
75 reactions and 2 genes.
The model file names no subsystems; reactions are grouped by the subsystem or pathway that their identifiers have in BiGG, VMH, KEGG or MetaCyc, so a group may be only a fragment of its pathway.

1. LalaDgluMdap (tripeptide) transport via diffusion (extracellular to periplasm) (3PEPTtex)
   L-alanine-D-glutamate-meso-2,6-diaminoheptanedioate [extracellular space] <=> L-alanine-D-glutamate-meso-2,6-diaminoheptanedioate [periplasm]

2. O-Acetyl-L-serine transport via diffusion (extracellular to periplasm) (ACSERtex)
   O-Acetyl-L-serine [extracellular space] <=> O-Acetyl-L-serine [periplasm]

3. Acetate transport via diffusion (extracellular to periplasm) (ACtex)
   Acetate [extracellular space] <=> Acetate [periplasm]
   Genes: WP_062201583.1

4. AMP transport via diffusion (extracellular to periplasm) (AMPtex)
   AMP [extracellular space] <=> AMP [periplasm]

5. GlcNAc-anhMurNAc transport via diffusion (extracellular to periplasm) (ANHGMtex)
   N-Acetyl-D-glucosamine(anhydrous)N-Acetylmuramic acid [extracellular space] <=> N-Acetyl-D-glucosamine(anhydrous)N-Acetylmuramic acid [periplasm]

6. L-arabinose transport via diffusion (extracellular to periplasm) (ARBtex)
   L-Arabinose [extracellular space] <=> L-Arabinose [periplasm]

7. L-asparagine transport via diffusion (extracellular to periplasm) (ASNtex)
   L-Asparagine [extracellular space] <=> L-Asparagine [periplasm]

8. Butyrate transport via diffusion (extracellular to periplasm) (BUTtex)
   Butyrate (n-C4:0) [extracellular space] <=> Butyrate (n-C4:0) [periplasm]
   Genes: WP_062201583.1

9. Calcium (Ca+2) transport via diffusion (extracellular to periplasm) (CA2tex), EC 3.6.3.8
   Calcium [extracellular space] <=> Calcium [periplasm]
   Genes: WP_062201583.1

10. Cadmium (Cd+2) transport via diffusion (extracellular to periplasm) (CD2tex)
   Cadmium [extracellular space] <=> Cadmium [periplasm]
   Genes: WP_062201583.1

11. L-Cysteinylglycine transport via diffusion (extracellular to periplasm) (CGLYtex)
   Cys-Gly [extracellular space] <=> Cys-Gly [periplasm]

12. Choline transport via diffusion (extracellular to periplasm) (CHLtex)
   Choline [extracellular space] <=> Choline [periplasm]

13. Chloride (Cl-1) transport via diffusion (extracellular to periplasm) (CLtex)
   Chloride [extracellular space] <=> Chloride [periplasm]
   Genes: WP_062201583.1

14. CMP transport via diffusion (extracellular to periplasm) (CMPtex)
   CMP [extracellular space] <=> CMP [periplasm]

15. CO2 transport via diffusion (extracellular to periplasm) (CO2tex)
   CO2 [extracellular space] <=> CO2 [periplasm]
   Genes: WP_062201583.1

16. Cobalt (Co+2) transport via diffusion (extracellular to periplasm) (COBALT2tex)
   Co2+ [extracellular space] <=> Co2+ [periplasm]
   Genes: WP_062201583.1

17. Copper (Cu+2) transport via diffusion (extracellular to periplasm) (CU2tex)
   Cu2+ [extracellular space] <=> Cu2+ [periplasm]
   Genes: WP_062201583.1

18. D-Alanine transport via diffusion (extracellular to periplasm) (DALAtex)
   D-Alanine [extracellular space] <=> D-Alanine [periplasm]

19. DAMP transport via diffusion (extracellular to periplasm) (DAMPtex)
   DAMP [extracellular space] <=> DAMP [periplasm]

20. D-arabinose transport via diffusion (extracellular to periplasm) (DARBtex)
   D Arabinose [extracellular space] <=> D Arabinose [periplasm]
   Genes: WP_062202173.1

21. Decanoate transport via diffusion (extracellular to periplasm) (DCAtex)
   Decanoate (n-C10:0) [extracellular space] <=> Decanoate (n-C10:0) [periplasm]

22. DCMP transport via diffusion (extracellular to periplasm) (DCMPtex)
   DCMP [extracellular space] <=> DCMP [periplasm]

23. DGMP transport via diffusion (extracellular to periplasm) (DGMPtex)
   DGMP [extracellular space] <=> DGMP [periplasm]

24. Deoxyguanosine transport via diffusion (extracellular to periplasm) (DGSNtex)
   Deoxyguanosine [extracellular space] <=> Deoxyguanosine [periplasm]

25. DTMP transport via diffusion (extracellular to periplasm) (DTMPtex)
   DTMP [extracellular space] <=> DTMP [periplasm]

26. Ethanol transport via diffusion (extracellular to periplasm) (ETOHtex)
   Ethanol [extracellular space] <=> Ethanol [periplasm]
   Genes: WP_062201583.1

27. Iron (II) transport via diffusion (extracellular to periplasm) (FE2tex)
   Fe2+ [extracellular space] <=> Fe2+ [periplasm]
   Genes: WP_062201583.1

28. Iron (III) transport via diffusion (extracellular to periplasm) (FE3tex)
   Fe3+ [extracellular space] <=> Fe3+ [periplasm]
   Genes: WP_062201583.1

29. Formate transport via diffusion (extracellular to periplasm) (FORtex)
   Formate [extracellular space] <=> Formate [periplasm]
   Genes: WP_062201583.1

30. D-glucuronat transport via diffusion (extracellular to periplasm) (GLCURtex)
   D-Glucuronate [extracellular space] <=> D-Glucuronate [periplasm]
   Genes: WP_062201583.1

31. L-glutamine transport via diffusion (extracellular to periplasm) (GLNtex)
   L-Glutamine [extracellular space] <=> L-Glutamine [periplasm]

32. Glycerol transport via diffusion (extracellular to periplasm) (GLYCtex)
   Glycerol [extracellular space] <=> Glycerol [periplasm]
   Genes: WP_062201583.1

33. GMP transport via diffusion (extracellular to periplasm) (GMPtex)
   GMP [extracellular space] <=> GMP [periplasm]

34. Guanosine transport via diffusion (extracellular to periplasm) (GSNtex)
   Guanosine [extracellular space] <=> Guanosine [periplasm]

35. H2O transport via diffusion (extracellular to periplasm) (H2Otex)
   H2O [extracellular space] <=> H2O [periplasm]
   Genes: WP_062201583.1 (can also be spontaneous)

36. Hydrogen transport via diffusion (extracellular to periplasm) (H2tex)
   H2 [extracellular space] <=> H2 [periplasm]
   Genes: WP_062201583.1

37. L-histidine transport via diffusion (extracellular to periplasm) (HIStex)
   L-Histidine [extracellular space] <=> L-Histidine [periplasm]

38. Proton transport via diffusion (extracellular to periplasm) (Htex)
   H+ [extracellular space] <=> H+ [periplasm]
   Genes: WP_062201583.1

39. Hexanoate transport via diffusion (extracellular to periplasm) (HXAtex)
   Hexanoate (n-C6:0) [extracellular space] <=> Hexanoate (n-C6:0) [periplasm]

40. Hypoxanthine transport via diffusion (extracellular to periplasm) (HYXNtex)
   Hypoxanthine [extracellular space] <=> Hypoxanthine [periplasm]
   Genes: WP_062201583.1

41. L-isoleucine transport via diffusion (extracellular to periplasm) (ILEtex)
   L-Isoleucine [extracellular space] <=> L-Isoleucine [periplasm]
   Genes: WP_062201583.1

42. IMP transport via diffusion (extracellular to periplasm) (IMPtex)
   IMP [extracellular space] <=> IMP [periplasm]

43. Potassium transport via diffusion (extracellular to periplasm) (Ktex)
   Potassium [extracellular space] <=> Potassium [periplasm]
   Genes: WP_062201583.1

44. L-leucine transport via diffusion (extracellular to periplasm) (LEUtex)
   L-Leucine [extracellular space] <=> L-Leucine [periplasm]
   Genes: WP_062201583.1

45. L-lysine transport via diffusion (extracellular to periplasm) (LYStex)
   L-Lysine [extracellular space] <=> L-Lysine [periplasm]
   Genes: WP_062201583.1

46. Malate transport via diffusion (extracellular to periplasm) (MALtex)
   L-Malate [extracellular space] <=> L-Malate [periplasm]

47. Methanol transport via diffusion (extracellular to periplasm) (MEOHtex)
   Methanol [extracellular space] <=> Methanol [periplasm]
   Genes: WP_062201583.1

48. Magnesium (Mg+2) transport via diffusion (extracellular to periplasm) (MG2tex)
   Magnesium [extracellular space] <=> Magnesium [periplasm]
   Genes: WP_062201583.1

49. Manganese (Mn+2) transport via diffusion (extracellular to periplasm) (MNtex)
   Mn2+ [extracellular space] <=> Mn2+ [periplasm]
   Genes: WP_062201583.1

50. Molybdate transport via diffusion (extracellular to periplasm) (MOBDtex)
   Molybdate [extracellular space] <=> Molybdate [periplasm]
   Genes: WP_062201583.1

51. Methanesulfonate transport via diffusion (extracellular to periplasm) (MSO3tex)
   Methanesulfonate [extracellular space] <=> Methanesulfonate [periplasm]
   Genes: WP_062201583.1

52. Sodium transport via diffusion (extracellular to periplasm) (NAtex)
   Sodium [extracellular space] <=> Sodium [periplasm]
   Genes: WP_062201583.1

53. Ammonia transport via diffusion (extracellular to periplasm) (NH4tex)
   Ammonium [extracellular space] <=> Ammonium [periplasm]
   Genes: WP_062201583.1 (can also be spontaneous)

54. Nickel transport via diffusion (extracellular to periplasm) (NI2tex)
   Nickel [extracellular space] <=> Nickel [periplasm]
   Genes: WP_062201583.1

55. Nitrite transport via diffusion (extracellular to periplasm) (NO2tex)
   Nitrite [extracellular space] <=> Nitrite [periplasm]
   Genes: WP_062201583.1

56. Nitrate transport via diffusion (extracellular to periplasm) (NO3tex)
   Nitrate [extracellular space] <=> Nitrate [periplasm]
   Genes: WP_062201583.1

57. Octanoate transport via diffusion (extracellular to periplasm) (OCTAtex)
   Octanoate (n-C8:0) [extracellular space] <=> Octanoate (n-C8:0) [periplasm]

58. Phosphate transport via diffusion (extracellular to periplasm) (PItex)
   Phosphate [extracellular space] <=> Phosphate [periplasm]
   Genes: WP_062201583.1

59. Propionate transport via diffusion (PPAtex)
   Propionate (n-C3:0) [extracellular space] <=> Propionate (n-C3:0) [periplasm]
   Genes: WP_062201583.1

60. L-Prolinylglycine transport via diffusion (extracellular to periplasm) (PROGLYtex)
   L-Prolinylglycine [extracellular space] <=> L-Prolinylglycine [periplasm]

61. L-proline transport via diffusion (extracellular to periplasm) (PROtex)
   L-Proline [extracellular space] <=> L-Proline [periplasm]

62. Pyruvate transport via diffusion (extracellular to periplasm) (PYRtex)
   Pyruvate [extracellular space] <=> Pyruvate [periplasm]
   Genes: WP_062201583.1

63. Raffinose transport transport via diffusion extracellular to periplasm (RAFFtex)
   Raffinose [extracellular space] <=> Raffinose [periplasm]
   Genes: WP_062202173.1

64. Ribose transport via diffusion (extracellular to periplasm) (RIBtex)
   D-Ribose [extracellular space] <=> D-Ribose [periplasm]

65. L-serine transport via diffusion (extracellular to periplasm) (SERtex)
   L-Serine [extracellular space] <=> L-Serine [periplasm]

66. Shikimate transport via diffusion (extracellular to periplasm) (SKMtex)
   Shikimate [extracellular space] <=> Shikimate [periplasm]

67. Sulfate transport via diffusion (extracellular to periplasm) (SO4tex)
   Sulfate [extracellular space] <=> Sulfate [periplasm]
   Genes: WP_062201583.1

68. Succinate transport via diffusion (extracellular to periplasm) (SUCCtex)
   Succinate [extracellular space] <=> Succinate [periplasm]

69. Taurine transport via diffusion (extracellular to periplasm) (TAURtex)
   Taurine [extracellular space] <=> Taurine [periplasm]
   Genes: WP_062201583.1

70. UMP transport via diffusion (extracellular to periplasm) (UMPtex)
   UMP [extracellular space] <=> UMP [periplasm]

71. Uracil transport via diffusion (extracellular to periplasm) (URAtex)
   Uracil [extracellular space] <=> Uracil [periplasm]

72. L-valine transport via diffusion (extracellular to periplasm) (VALtex)
   L-Valine [extracellular space] <=> L-Valine [periplasm]
   Genes: WP_062201583.1

73. XMP transport via diffusion (extracellular to periplasm) (XMPtex)
   Xanthosine 5'-phosphate [extracellular space] <=> Xanthosine 5'-phosphate [periplasm]

74. Xanthosine transport via diffusion (extracellular to periplasm) (XTSNtex)
   Xanthosine [extracellular space] <=> Xanthosine [periplasm]

75. Zinc (Zn+2) transport via diffusion (extracellular to periplasm) (Zn2tex)
   Zinc [extracellular space] <=> Zinc [periplasm]
   Genes: WP_062201583.1

Genes: WP_062201583.1, WP_062202173.1